Mismatch repair - Paenibacillus pabuli
KEGG pathway ppab03430
Organism: Paenibacillus pabuli (Prokaryotes > Bacteria > Bacilli > Paenibacillus)
Derived from the reference map by orthology, which does not show that the pathway is active here.
Class: Genetic Information Processing > Replication and repair

DNA mismatch repair (MMR) is a highly conserved biological pathway that plays a key role in maintaining genomic stability. MMR corrects DNA mismatches generated during DNA replication, thereby preventing mutations from becoming permanent in dividing cells. MMR also suppresses homologous recombination and was recently shown to play a role in DNA damage signaling. Defects in MMR are associated with genome-wide instability, predisposition to certain types of cancer including HNPCC, resistance to certain chemotherapeutic agents, and abnormalities in meiosis and sterility in mammalian systems. The Escherichia coli MMR pathway has been extensively studied and is well characterized. In E. coli, the mismatch-activated MutS-MutL-ATP complex licenses MutH to incise the nearest unmethylated GATC sequence. UvrD and an exonuclease generate a gap. This gap is filled by pol III and DNA ligase. The GATC sites are then methylated by Dam. Several human MMR proteins have been identified based on their homology to E. coli MMR proteins. These include human homologs of MutS and MutL. Although E. coli MutS and MutL proteins are homodimers, human MutS and MutL homologs are heterodimers. The role of hemimethylated dGATC sites as a signal for strand discrimination is not conserved from E. coli to human. Human MMR is presumed to be nick-directed in vivo, and is thought to discriminate daughter and template strands using a strand-specific nick.

Genes:
mutS (KET34_21215): DNA mismatch repair protein MutS [K03555]
KET34_27130: DNA mismatch repair protein MutS [K07456]
KET34_09560: endonuclease MutS2 [K07456]
mutL (KET34_21210): DNA mismatch repair endonuclease MutL [K03572]
KET34_27410: UvrD-helicase domain-containing protein [K03657; EC 5.6.2.4]
KET34_03030: UvrD-helicase domain-containing protein [K03657; EC 5.6.2.4]
pcrA (KET34_30885): DNA helicase PcrA [K03657; EC 5.6.2.4]
KET34_12065: UvrD-helicase domain-containing protein [K03657; EC 5.6.2.4]
KET34_16675: UvrD-helicase domain-containing protein [K03657; EC 5.6.2.4]
KET34_22870: exodeoxyribonuclease VII large subunit [K03601; EC 3.1.11.6]
xseB (KET34_22865): exodeoxyribonuclease VII small subunit [K03602; EC 3.1.11.6]
recJ (KET34_27480): single-stranded-DNA-specific exonuclease RecJ [K07462; EC 3.1.-.-]
ssb (KET34_34195): single-stranded DNA-binding protein [K03111]
KET34_12820: PolC-type DNA polymerase III [K03763; EC 2.7.7.7]
dnaN (KET34_00010): DNA polymerase III subunit beta [K02338; EC 2.7.7.7]
dnaX (KET34_00630): DNA polymerase III subunit gamma/tau [K02343; EC 2.7.7.7]
holA (KET34_24635): DNA polymerase III subunit delta [K02340; EC 2.7.7.7]
holB (KET34_00110): DNA polymerase III subunit delta' [K02341; EC 2.7.7.7]
KET34_11605: 3'-5' exoribonuclease [K02342; EC 2.7.7.7]
KET34_14090: 3'-5' exonuclease [K02342; EC 2.7.7.7]
ligA (KET34_30880): NAD-dependent DNA ligase LigA [K01972; EC 6.5.1.2]
